Organism: Homo sapiens

Components:
- FABP4 (Fatty acid-binding protein, adipocyte, UniProt P15090)
- GDF5 (Growth/differentiation factor 5, UniProt P43026)
- SNRK (SNF-related serine/threonine-protein kinase, UniProt Q9NRH2)

hu.MAP: huMAP3_12261.1
Evidence: machine learning method evidence used in automatic assertion (ECO:0008004)

Complex: Predicted complex FABP4-GDF5-SNRK
Complex Portal accession: CPX-20795